One subsystem of 2725477.13 (emmamglass/ProbioticsAndWomensHealth), a genome-scale metabolic model of Pseudomonas tohonis: 11 reactions and 16 genes.
The model file names no subsystems; reactions are grouped by the subsystem or pathway that their identifiers have in BiGG, VMH, KEGG or MetaCyc, so a group may be only a fragment of its pathway.
The model names genes by KEGG entries, such as pset:THL1_222. These are probably homologs, not this organism's own genes.

- R-S-Glutathione + H2O ⇌ R-S-Cysteinylglycine + L-Glutamate in the cytosol. (5-Glutamyl)-peptide:amino-acid 5-glutamyltransferase (EC 2.3.2.2), encoded by pset:THL1_222 or roo:G5S37_31785.
- H2O + GSH ⇌ L-Glutamate + Cys-Gly in the cytosol. Glutathione Gamma-Glutamylaminopeptidase (EC 2.3.2.2, 3.4.19.13), encoded by pset:THL1_222 or roo:G5S37_31785.
- ATP + L-Glutamate + L-Cysteine → gamma-Glutamylcysteine + ADP + Phosphate + H+ in the cytosol. Gamma-Glutamylcysteine Synthetase (EC 6.3.2.2), encoded by pmy:Pmen_2301 or fre:Franean1_2292 or pset:THL1_5477.
- ATP + Glycine + gamma-Glutamylcysteine → ADP + Phosphate + GSH + H+ in the cytosol. Glutathione Synthase (EC 6.3.2.3), encoded by pre:PCA10_03400.
- L-Amino acid + GSH ⇌ (5-L-Glutamyl)-L-amino acid + Cys-Gly in the cytosol. Glutathione:L-Amino-Acid 5-Glutamyltransferase (EC 2.3.2.2), encoded by pset:THL1_222 or roo:G5S37_31785.
- Cys-Gly + H2O ⇌ Glycine + L-Cysteine in the cytosol. L-cysteinylglycine dipeptidase (EC 3.4.11.1, 3.4.11.2, 3.4.11.23), encoded by pre:PCA10_11190 or pre:PCA10_20450.
- R-S-Cysteinylglycine + H2O ⇌ R-S-Alanine + Glycine in the cytosol. Cytosol Aminopeptidase (EC 3.4.11.1, 3.4.11.2, 3.4.11.23), encoded by pre:PCA10_11190 or pre:PCA10_20450.
- H2O2 + 2 GSH → 2 H2O + Oxidized glutathione in the cytosol. GLUTATHIONE PEROXIDASE 6 (EC 1.11.1.9), encoded by pre:PCA10_18330 or pmk:MDS_3944 or palc:A0T30_13875.
- NADPH + H+ + Oxidized glutathione ⇌ NADP + 2 GSH in the cytosol. Glutathione Reductase (Nadph) (EC 1.6.4.2, 1.8.1.7), encoded by pre:PCA10_25930.
- Cadaverine + S-Adenosylmethioninamine ⇌ Aminopropylcadaverine + H+ + 5-Methylthioadenosine in the cytosol. S-adenosylmethioninamine:cadaverine 3-aminopropyltransferase (EC 2.5.1.16), encoded by enm:EBS_0672 or noh:G5V57_05525 or pset:THL1_3686.
- NADP + Isocitrate → NADPH + CO2 + 2-Oxoglutarate in the cytosol. Isocitrate Dehydrogenase (Nadp+) (EC 1.1.1.42), encoded by pre:PCA10_25110.

Subsystem: Glutathione metabolism